Organism: Manihot esculenta
Source: CassavaCyc enzyme list, placed on PMN pathways by enzyme name (computationally predicted pathway/genome database)

Steps:
1. prenyl diphosphate + an adenosine37 in tRNA => N6-(3-methylbut-2-en-1-yl)-adenosine37 in tRNA + diphosphate (EC 2.5.1.75)
   enzyme: tRNA dimethylallyltransferase, encoded by Manes.11G158700, Manes.15G092000
2. N6-(3-methylbut-2-en-1-yl)-adenosine37 in tRNA + dioxygen + a reduced two electron carrier => cis-hydroxy-prenyl-tRNA + H2O + an oxidized electron carrier
   no enzyme is linked to this step in the database
3. cis-hydroxy-prenyl-tRNA => cis-zeatin riboside monophosphate
   no enzyme is linked to this step in the database
4. cis-zeatin riboside monophosphate + H2O => cis-zeatin riboside + phosphate
   no enzyme is linked to this step in the database
5. cis-zeatin riboside + H2O => D-ribofuranose + cis-zeatin
   no enzyme is linked to this step in the database

Genes (2): Manes.11G158700, Manes.15G092000

The pathway described above is: cis-zeatin biosynthesis

Identifier: PWY-2781
Synonyms: cis-cytokinins biosynthesis; tRNA-dependent cytokinin biosynthesis
Pathway class: Cytokinin Biosynthesis
Linked pathways: cis-zeatin -> cytokinin-O-glucosides biosynthesis; prenyl diphosphate -> mevalonate pathway I
Evidence in the reference record: experimental
References: PMID 14726522, 11999372

Summary (from the reference record of this pathway):
General Information: cytokinins have profound physiological roles in plants, e.g. promotion of cell division, release of lateral buds from apical dominance, and delay of senescence. The biological activity of cytokinins have long been studied. However, the uncertainty persists as to how different classes of cytokinins play different roles in plant development. The main form of cytokinin in plant cytoplasmic prenylated-tRNAs is cis-zeatin. Although cis-zeatins can sometimes be found in plants in the tRNA-free form [PMID 12228609], and even be the predominant form of cytokinins in the species Cicer arietinum [PMID 9701607], the physiological relevance of cis-hydroxylated cytokinins remains unclear. Indeed, in plants, it has been shown that cis-cytokinins have only low activity. The most biologically-relevant cytokinins have a trans-hydroxylated N6 side-chain. With the uncovered existence of a zeatin cis-trans isomerase [PMID 12231873] came the postulate that cis-type cytokinins could contribute to the synthesis of trans-type cytokinins. This possibility is however thought to be improbable [PMID 14726522]. In Arabidopsis thaliana the trans-type cytokinins are synthesized in plastids from DMAPP precursors originating from the plastidic methylerythritol (MEP) pathway (see trans-zeatin biosynthesis), conversely the cis-type cytokinins are synthesized through prenylation of tRNA molecules in the cytosol using DMAPP precursors originating from the cytosolic mevalonate (MVA) pathway. Key Notes on the Enzymes: so far only one enzyme has been characterized for the tRNA-dependent cytokinin biosynthesis in Arabidopsis. The tRNA isopentenyltransferase activity of the enzyme encoded by IPT2 was demonstrated by heterologous expression of the gene in yeast [PMID 11999372]. To date no enzyme able to catalyze the stereo-specific hydroxylation of the isoprene side chain has been found and it is not known whether this hydroxylation step occurs after pentenylation of the tRNA adenine using DMAPP as a substrate or whether an hydroxylated analogue of DMAPP could give cis-zeatin-tRNA directly [PMID 11999372].
